Haecon_GEMv08 (haecon-GEM): Transport reactions (part 15 of 18)
Organism: Haemonchus contortus
3898 reactions and 266 genes.

3176. Transport of Desmosterol, Extracellular Space, within Lipoproteins (MAR11886)
   desmosterol [cytosol] → desmosterol [extracellular]
   Evidence: PMID 10998465

3177. Transport of 3-Iodo-L-Tyrosine (MAR11890)
   3-iodo-L-tyrosine [cytosol] + Na+ [extracellular] ⇌ Na+ [cytosol] + 3-iodo-L-tyrosine [extracellular]

3178. Transport of 3, 5-Diiodo-L-Tyrosine (MAR11892)
   3,5-diiodo-L-tyrosine [cytosol] + Na+ [extracellular] ⇌ Na+ [cytosol] + 3,5-diiodo-L-tyrosine [extracellular]

3179. Transport of 13-Cis-Retinoate (MAR11894)
   13-cis-retinoate [cytosol] ⇌ 13-cis-retinoate [extracellular]

3180. Transport of 9-Cis-Retinoate (MAR11896)
   9-cis-retinoate [cytosol] ⇌ 9-cis-retinoate [extracellular]

3181. 2, 5-Dihydroxybenzoate Diffusion, Cytosol (MAR11900)
   2,5-dihydroxybenzoate [cytosol] ⇌ 2,5-dihydroxybenzoate [extracellular]

3182. Formyl-N-Acetyl-5-Methoxykynurenamine Diffusion, Cytosol (MAR11903)
   formyl-N-acetyl-5-methoxykynurenamine [cytosol] ⇌ formyl-N-acetyl-5-methoxykynurenamine [extracellular]

3183. Peroxynitrite Diffusion, Cytosol (MAR11905)
   peroxynitrite [cytosol] ⇌ peroxynitrite [extracellular]
   Evidence: PMID 19267456

3184. Transport of HomocysteineThiolactone (MAR11913)
   homocysteine-thiolactone [cytosol] ⇌ homocysteine-thiolactone [extracellular]
   Evidence: PMID 22406444

3185. Transport (ATP-Dependent) into Extracellular Space (MAR11915)
   ATP [cytosol] + gamma-glutamyl-cysteine [cytosol] + H2O [cytosol] → ADP [cytosol] + H+ [cytosol] + Pi [cytosol] + gamma-glutamyl-cysteine [extracellular]
   Evidence: PMID 12897433

3186. Melatonin Diffusion, Cytosol (MAR11919)
   melatonin [cytosol] → melatonin [extracellular]
   Evidence: PMID 15649735

3187. 6-Hydroxymelatonin Diffusion, Cytosol (MAR11921)
   6-hydroxymelatonin [cytosol] → 6-hydroxymelatonin [extracellular]

3188. Assumed Passive Diffusion into Extracellular Space (MAR11924)
   picolinic acid [cytosol] ⇌ picolinic acid [extracellular]

3189. Assumed Passive Diffusion into Extracellular Space (MAR11928)
   uroporphyrin I [cytosol] ⇌ uroporphyrin I [extracellular]

3190. Assumed Passive Diffusion into Extracellular Space (MAR11931)
   porphobilinogen [cytosol] ⇌ porphobilinogen [extracellular]

3191. Assumed Passive Diffusion into Extracellular Space (MAR11935)
   propane-1,2-diol [cytosol] ⇌ propane-1,2-diol [extracellular]

3192. Assumed Passive Diffusion into Extracellular Space (MAR11937)
   S-adenosylmethioninamine [cytosol] ⇌ S-adenosylmethioninamine [extracellular]
   Evidence: PMID 12031851

3193. Assumed Passive Diffusion into Extracellular Space (MAR11939)
   L-xylulose [cytosol] ⇌ L-xylulose [extracellular]

3194. Assumed Passive Diffusion into Extracellular Space (MAR11941)
   D-xylulose [cytosol] ⇌ D-xylulose [extracellular]

3195. Assumed Passive Diffusion into Extracellular Space (MAR11943)
   D-gluconic acid [cytosol] ⇌ D-gluconic acid [extracellular]

3196. Assumed Passive Diffusion into Extracellular Space (MAR11944)
   malonic-dialdehyde [cytosol] ⇌ malonic-dialdehyde [extracellular]
   Evidence: PMID 7132582

3197. Assumed Passive Diffusion into Extracellular Space (MAR11946)
   Methanethiol [cytosol] ⇌ Methanethiol [extracellular]

3198. Assumed Passive Diffusion into Extracellular Space (MAR11950)
   imidazole-4-acetate [extracellular] ⇌ imidazole-4-acetate [cytosol]

3199. Passive Diffusion into Extracellular Space (MAR11958)
   sphinganine [extracellular] ⇌ sphinganine [cytosol]
   Evidence: PMID 16009329, 25133174

3200. MAR08737
   sphinganine [cytosol] ⇌ sphinganine [endoplasmic reticulum]

3201. Sphinganine Intracellular Transport (MAR12100)
   sphinganine [cytosol] ⇌ sphinganine [nucleus]

3202. Sphinganine Intracellular Transport (MAR12101)
   sphinganine [cytosol] ⇌ sphinganine [Golgi apparatus]

3203. Assumed Passive Diffusion into Extracellular Space (MAR11963)
   2-arachidonoylglycerol [cytosol] ⇌ 2-arachidonoylglycerol [extracellular]
   Evidence: PMID 16808043, 25817877

3204. Transport (ATP-Dependent) into Extracellular Space (MAR11968)
   12,13-hydroxyoctadec-9(z)-enoate [cytosol] + ATP [cytosol] + H2O [cytosol] → ADP [cytosol] + H+ [cytosol] + Pi [cytosol] + 12,13-hydroxyoctadec-9(z)-enoate [extracellular]
   Evidence: PMID 9831619, 5555776, 23104810

3205. Transport (ATP-Dependent) into Extracellular Space (MAR11970)
   9,10-hydroxyoctadec-12(Z)-enoate [cytosol] + ATP [cytosol] + H2O [cytosol] → ADP [cytosol] + H+ [cytosol] + Pi [cytosol] + 9,10-hydroxyoctadec-12(Z)-enoate [extracellular]
   Evidence: PMID 9831619, 5555776, 23104810

3206. Transport to Extracellular Space (MAR11973)
   fructose-1,6-bisphosphate [cytosol] ⇌ fructose-1,6-bisphosphate [extracellular]

3207. Transport of Cocaine (MAR11976)
   cocaine [extracellular] ⇌ cocaine [cytosol]

3208. Transport of Cocaine, Endoplasmic Reticulum (MAR11977)
   cocaine [cytosol] ⇌ cocaine [endoplasmic reticulum]

3209. Transport of 5-Amino-2-Oxopentanoic Acid, Peroxisome (MAR11980)
   5-amino-2-oxopentanoic acid [peroxisome] ⇌ 5-amino-2-oxopentanoic acid [cytosol]

3210. Transport of 5-Amino-2-Oxopentanoic Acid, Extracellular (MAR11979)
   5-amino-2-oxopentanoic acid [cytosol] ⇌ 5-amino-2-oxopentanoic acid [extracellular]

3211. Transport of Lanosterol, Endoplasmic Reticulum (MAR11981)
   lanosterol [endoplasmic reticulum] → lanosterol [cytosol]

3212. Transport of Lanosterol (MAR11972)
   lanosterol [cytosol] → lanosterol [extracellular]
   Evidence: PMID 10998465

3213. Transport of Apo B, Extracellular (MAR11986)
   apoB100 [cytosol] ⇌ apoB100 [extracellular]

3214. Transport of Apo C1, Extracellular (MAR11989)
   apoC1 [cytosol] ⇌ apoC1 [extracellular]

3215. Transport of Apo C2, Extracellular (MAR11992)
   apoC2 [cytosol] ⇌ apoC2 [extracellular]

3216. Transport of Apo C3, Extracellular (MAR11995)
   apoC3 [cytosol] ⇌ apoC3 [extracellular]

3217. Transport of Apo E, Extracellular (MAR11998)
   apoE [cytosol] ⇌ apoE [extracellular]

3218. Dopamine 4-0-Sulfate Transport (Diffusion) (MAR12006)
   Dopamine 4-O-Sulphate [cytosol] → Dopamine 4-O-Sulphate [extracellular]
   Evidence: PMID 23826355

3219. Dopamine 4-O-Glucuronide Transport (MAR12008)
   ATP [cytosol] + H2O [cytosol] + Dopamine-4-O-Glucuronide [cytosol] → ADP [cytosol] + H+ [cytosol] + Pi [cytosol] + Dopamine-4-O-Glucuronide [extracellular]
   Genes: V3C99_017265

3220. Dopamine 3-O-Glucuronide Transport (MAR12010)
   ATP [cytosol] + H2O [cytosol] + Dopamine-3-O-Glucuronide [cytosol] → ADP [cytosol] + H+ [cytosol] + Pi [cytosol] + Dopamine-3-O-Glucuronide [extracellular]
   Genes: V3C99_017265
   Evidence: PMID 8640791

3221. Transport of 5-S-Glutathionyl-L-Dopa (MAR12013)
   5-S-glutathionyl-L-dopa [cytosol] + ATP [cytosol] + H2O [cytosol] → ADP [cytosol] + H+ [cytosol] + Pi [cytosol] + 5-S-glutathionyl-L-dopa [extracellular]
   Genes: V3C99_005336 or V3C99_017265
   Evidence: PMID 9164836

3222. Transport of 5-S-Cysteinyldopa (MAR12016)
   5-S-cysteinyldopa [cytosol] ⇌ 5-S-cysteinyldopa [extracellular]

3223. Transport of 4-S-Glutathionyl-5, 6-Dihydroxyindoline (MAR12025)
   ATP [cytosol] + H2O [cytosol] + 4-S-Glutathionyl-5,6-Dihydroxyindoline [cytosol] → ADP [cytosol] + H+ [cytosol] + Pi [cytosol] + 4-S-Glutathionyl-5,6-Dihydroxyindoline [extracellular]

3224. Transport of 5-S-Cysteinyldopamine (MAR12027)
   5-S-Cysteinyldopamine [cytosol] ⇌ 5-S-Cysteinyldopamine [extracellular]

3225. Transport of 5-S-Glutathionyl-Dopamine (MAR12029)
   5-S-glutathionyl-dopamine [cytosol] + ATP [cytosol] + H2O [cytosol] → ADP [cytosol] + H+ [cytosol] + Pi [cytosol] + 5-S-glutathionyl-dopamine [extracellular]
   Genes: V3C99_005336 or V3C99_017265

3226. Transport of 6, 7-Dihydroxy-1, 2, 3, 4-Tetrahydroisoquinoline (MAR12031)
   6,7-dihydroxy-1,2,3,4-tetrahydroisoquinoline [cytosol] ⇌ 6,7-dihydroxy-1,2,3,4-tetrahydroisoquinoline [extracellular]
   Evidence: PMID 8420138

3227. Transport of 6, 7-Dihydroxy-1, 2, 3, 4-Tetrahydroisoquinoline (MAR12033)
   1,2-dehydrosalsolinol [cytosol] ⇌ 1,2-dehydrosalsolinol [extracellular]
   Evidence: PMID 8420138

3228. Ganglioside Ga1 (Asialo Gm1) Endocytosis (MAR12045)
   GA1 [extracellular] → GA1 [lysosome]

3229. Ganglioside Gm1A Endocytosis (MAR12046)
   GM1alpha [extracellular] → GM1alpha [lysosome]

3230. Ganglioside Gm2A Endocytosis (MAR12047)
   GM2alpha [extracellular] → GM2alpha [lysosome]

3231. Lactosylceramide Endocytosis (MAR12048)
   Galactosyl Glucosyl Ceramide [extracellular] → Galactosyl Glucosyl Ceramide [Golgi apparatus]

3232. Lactosylceramide Endocytosis (MAR12049)
   Galactosyl Glucosyl Ceramide [extracellular] → Galactosyl Glucosyl Ceramide [lysosome]

3233. Ganglioside Gd3 Endocytosis (MAR12051)
   GD3 [extracellular] → GD3 [Golgi apparatus]

3234. Ganglioside Gd3 Endocytosis (MAR12052)
   GD3 [extracellular] → GD3 [lysosome]

3235. Transport of Gd3, Lysosomal (MAR12122)
   GD3 [lysosome] → GD3 [cytosol]

3236. Transport of Gd3, Mitochondrial (MAR12123)
   GD3 [cytosol] → GD3 [mitochondria]

3237. Ganglioside Gm1 Endocytosis (MAR12057)
   Ganglioside Gm1 [extracellular] → Ganglioside Gm1 [Golgi apparatus]

3238. Ganglioside Gm1 Endocytosis (MAR12058)
   Ganglioside Gm1 [extracellular] → Ganglioside Gm1 [lysosome]

3239. Ganglioside Gm2 Endocytosis (MAR12059)
   GM2 [extracellular] → GM2 [Golgi apparatus]

3240. Ganglioside Gm2 Endocytosis (MAR12060)
   GM2 [extracellular] → GM2 [lysosome]

3241. Ammonia Er Transport, Diffusion (MAR12089)
   NH4+ [cytosol] ⇌ NH4+ [endoplasmic reticulum]

3242. Omega Hydroxy Testosterone Transport (MAR12090)
   19-hydroxytestosterone [cytosol] ⇌ 19-hydroxytestosterone [endoplasmic reticulum]

3243. UDPgalactose Transport (Nuclear) (MAR12091)
   UDP-galactose [cytosol] → UDP-galactose [nucleus]

3244. UDPgalactose Transport, Endoplasmatic Reticulum (MAR12092)
   UDP-galactose [cytosol] → UDP-galactose [endoplasmic reticulum]

3245. Fatty Acid Intracellular Transport, Mitochondrial (MAR12093)
   (9Z,12Z,15Z,18Z)-tetracosatetraenoyl-CoA [cytosol] ⇌ (9Z,12Z,15Z,18Z)-tetracosatetraenoyl-CoA [mitochondria]

3246. Fatty Acid Intracellular Transport, Mitochondrial (MAR12094)
   (6Z,9Z,12Z,15Z,18Z)-tetracosapentaenoyl-CoA [cytosol] ⇌ (6Z,9Z,12Z,15Z,18Z)-tetracosapentaenoyl-CoA [mitochondria]

3247. Fatty Acid Intracellular Transport, Mitochondrial (MAR12095)
   (9Z,12Z,15Z,18Z,21Z)-tetracosapentaenoyl-CoA [cytosol] ⇌ (9Z,12Z,15Z,18Z,21Z)-tetracosapentaenoyl-CoA [mitochondria]

3248. Phytoceramide Transport, Golgi Apparatus (MAR12098)
   Phytoceramide [cytosol] → Phytoceramide [Golgi apparatus]

3249. Phytoceramide Transport, Endoplasmatic Reticulum (MAR12099)
   Phytoceramide [cytosol] → Phytoceramide [endoplasmic reticulum]

3250. Sphingosine Intracellular Transport (MAR12102)
   sphingosine [cytosol] ⇌ sphingosine [nucleus]

3251. Sphingosine Intracellular Transport (MAR12103)
   sphingosine [cytosol] ⇌ sphingosine [Golgi apparatus]

3252. Dihydroceramide Transport, Golgi Apparatus (MAR12107)
   dihydroceramide pool [cytosol] → dihydroceramide pool [Golgi apparatus]

3253. Dihydroceramide Transport, Endoplasmatic Reticulum (MAR12108)
   dihydroceramide pool [cytosol] → dihydroceramide pool [endoplasmic reticulum]

3254. Phytosphingosine Transport, from Golgi to Cytosol (Flippase?) (MAR12109)
   phytosphingosine [Golgi apparatus] → phytosphingosine [cytosol]

3255. Phytosphingosine Transport, from Er to Cytosol (Flippase?) (MAR12110)
   phytosphingosine [endoplasmic reticulum] → phytosphingosine [cytosol]

3256. Transport of 3, 4-Dihydroxyphenylethanol via Passive Diffusion (MAR12113)
   3,4-Dihydroxyphenylethanol [extracellular] ⇌ 3,4-Dihydroxyphenylethanol [cytosol]

3257. Galactocerebroside Intracellular Transport (MAR12115)
   D-galactosyl-N-acylsphingosine [cytosol] ⇌ D-galactosyl-N-acylsphingosine [endoplasmic reticulum]

3258. Galactocerebroside Intracellular Transport (MAR12116)
   D-galactosyl-N-acylsphingosine [cytosol] ⇌ D-galactosyl-N-acylsphingosine [nucleus]

3259. Ceramide Transport Protei (MAR12117)
   ceramide pool [cytosol] ⇌ ceramide pool [nucleus]

3260. Transport of Gd1A (MAR12118)
   GD1a [Golgi apparatus] → GD1a [cytosol]

3261. Transport of Gd1A (MAR12119)
   GD1a [cytosol] → GD1a [nucleus]

3262. ADP/ATP Transporter, Golgi (MAR12120)
   ADP [Golgi apparatus] + ATP [cytosol] → ADP [cytosol] + ATP [Golgi apparatus]

3263. Transport of Gd1B (MAR12121)
   GD1b [cytosol] ⇌ GD1b [lysosome]

3264. Adenosine 3', 5'-Bisphosphate Lysosome Transport (MAR12124)
   PAP [lysosome] → PAP [cytosol]

3265. Glucuronidated bile acid excretion (CA-24G) (MAR12169)
   ATP [cytosol] + H2O [cytosol] + Cholic acid-24glucuronide, CA-24G [cytosol] → ADP [cytosol] + H+ [cytosol] + Pi [cytosol] + Cholic acid-24glucuronide, CA-24G [extracellular]
   Genes: V3C99_002790 or V3C99_008223 or V3C99_008229 or V3C99_008672 or V3C99_008675 or V3C99_017265
   Evidence: PMID 10529008, 25210150

3266. Glucuronidated Compound Transport (CA-24G) (MAR12170)
   Cholic acid-24glucuronide, CA-24G [cytosol] ⇌ Cholic acid-24glucuronide, CA-24G [endoplasmic reticulum]

3267. Glucuronidated bile acid excretion (CDCA-24G) (MAR12176)
   ATP [cytosol] + H2O [cytosol] + Chenodeoxycholic acid-24glucuronide, CDCA-24G [cytosol] → ADP [cytosol] + H+ [cytosol] + Pi [cytosol] + Chenodeoxycholic acid-24glucuronide, CDCA-24G [extracellular]
   Genes: V3C99_002790 or V3C99_008223 or V3C99_008229 or V3C99_008672 or V3C99_008675 or V3C99_010198 or V3C99_017265
   Evidence: PMID 10529008, 25210150

3268. Glucuronidated Compound Transport (CDCA-24G) (MAR12177)
   Chenodeoxycholic acid-24glucuronide, CDCA-24G [cytosol] ⇌ Chenodeoxycholic acid-24glucuronide, CDCA-24G [endoplasmic reticulum]

3269. Glucuronidated bile acid excretion (CDCA-3G) (MAR12180)
   ATP [cytosol] + H2O [cytosol] + Chenodeoxycholic acid-3glucuronide, CDCA-3G [cytosol] → ADP [cytosol] + H+ [cytosol] + Pi [cytosol] + Chenodeoxycholic acid-3glucuronide, CDCA-3G [extracellular]
   Genes: V3C99_002790 or V3C99_008223 or V3C99_008229 or V3C99_008672 or V3C99_008675 or V3C99_010198 or V3C99_017265
   Evidence: PMID 10529008, 25210150

3270. Glucuronidated Compound Transport (CDCA-3G) (MAR12181)
   Chenodeoxycholic acid-3glucuronide, CDCA-3G [cytosol] ⇌ Chenodeoxycholic acid-3glucuronide, CDCA-3G [endoplasmic reticulum]

3271. Glucuronidated bile acid excretion (DCA-24g) (MAR12189)
   ATP [cytosol] + H2O [cytosol] + Deoxycholic acid-24glucuronide, CDA-24G [cytosol] → ADP [cytosol] + H+ [cytosol] + Pi [cytosol] + Deoxycholic acid-24glucuronide, CDA-24G [extracellular]
   Genes: V3C99_002790 or V3C99_008223 or V3C99_008229 or V3C99_008672 or V3C99_008675 or V3C99_010198 or V3C99_017265
   Evidence: PMID 10529008, 25210150

3272. Glucuronidated Compound Transport (DCA-24g) (MAR12190)
   Deoxycholic acid-24glucuronide, CDA-24G [cytosol] ⇌ Deoxycholic acid-24glucuronide, CDA-24G [endoplasmic reticulum]

3273. Glucuronidated bile acid excretion (DCA-3G) (MAR12193)
   ATP [cytosol] + H2O [cytosol] + Deoxycholic acid-3glucuronide, CDA-3G [cytosol] → ADP [cytosol] + H+ [cytosol] + Pi [cytosol] + Deoxycholic acid-3glucuronide, CDA-3G [extracellular]
   Genes: V3C99_002790 or V3C99_008223 or V3C99_008229 or V3C99_008672 or V3C99_008675 or V3C99_010198 or V3C99_017265
   Evidence: PMID 10529008, 25210150

3274. Glucuronidated Compound Transport (DCA-3G) (MAR12194)
   Deoxycholic acid-3glucuronide, CDA-3G [cytosol] ⇌ Deoxycholic acid-3glucuronide, CDA-3G [endoplasmic reticulum]

3275. Glucuronidated bile acid excretion (HCA-24G) (MAR12248)
   ATP [cytosol] + H2O [cytosol] + Hyocholic acid-24glucuronide, HCA-24G [cytosol] → ADP [cytosol] + H+ [cytosol] + Pi [cytosol] + Hyocholic acid-24glucuronide, HCA-24G [extracellular]
   Genes: V3C99_002790 or V3C99_008223 or V3C99_008229 or V3C99_008672 or V3C99_008675 or V3C99_010198 or V3C99_017265
   Evidence: PMID 10529008, 25210150

3276. Glucuronidated Compound Transport (HCA-24G) (MAR12249)
   Hyocholic acid-24glucuronide, HCA-24G [cytosol] ⇌ Hyocholic acid-24glucuronide, HCA-24G [endoplasmic reticulum]

3277. Glucuronidated bile acid excretion (HCA-6G) (MAR12252)
   ATP [cytosol] + H2O [cytosol] + Hyocholic acid-6glucuronide, HCA-6G [cytosol] → ADP [cytosol] + H+ [cytosol] + Pi [cytosol] + Hyocholic acid-6glucuronide, HCA-6G [extracellular]
   Genes: V3C99_002790 or V3C99_008223 or V3C99_008229 or V3C99_008672 or V3C99_008675 or V3C99_010198 or V3C99_017265
   Evidence: PMID 10529008, 25210150

3278. Glucuronidated Compound Transport (HCA-6G) (MAR12253)
   Hyocholic acid-6glucuronide, HCA-6G [cytosol] ⇌ Hyocholic acid-6glucuronide, HCA-6G [endoplasmic reticulum]

3279. Glucuronidated bile acid excretion (HDCA-24G) (MAR12256)
   ATP [cytosol] + H2O [cytosol] + Hyodeoxycholic acid-24glucuronide, HDCA-24G [cytosol] → ADP [cytosol] + H+ [cytosol] + Pi [cytosol] + Hyodeoxycholic acid-24glucuronide, HDCA-24G [extracellular]
   Genes: V3C99_002790 or V3C99_008223 or V3C99_008229 or V3C99_008672 or V3C99_008675 or V3C99_010198 or V3C99_017265
   Evidence: PMID 10529008, 25210150

3280. Glucuronidated Compound Transport (HDCA-24G) (MAR12257)
   Hyodeoxycholic acid-24glucuronide, HDCA-24G [cytosol] ⇌ Hyodeoxycholic acid-24glucuronide, HDCA-24G [endoplasmic reticulum]

3281. Glucuronidated bile acid excretion (HDCA-6G) (MAR12260)
   ATP [cytosol] + H2O [cytosol] + Hyodeoxycholic acid-6glucuronide, HDCA-6G [cytosol] → ADP [cytosol] + H+ [cytosol] + Pi [cytosol] + Hyodeoxycholic acid-6glucuronide, HDCA-6G [extracellular]
   Genes: V3C99_002790 or V3C99_008223 or V3C99_008229 or V3C99_008672 or V3C99_008675 or V3C99_010198 or V3C99_017265
   Evidence: PMID 10529008, 25210150

3282. Glucuronidated Compound Transport (HDCA-6G) (MAR12261)
   Hyodeoxycholic acid-6glucuronide, HDCA-6G [cytosol] ⇌ Hyodeoxycholic acid-6glucuronide, HDCA-6G [endoplasmic reticulum]

3283. Glucuronidated bile acid excretion (LCA-24G) (MAR12274)
   ATP [cytosol] + H2O [cytosol] + Lithocholic acid-24glucuronide, CDCA-24G [cytosol] → ADP [cytosol] + H+ [cytosol] + Pi [cytosol] + Lithocholic acid-24glucuronide, CDCA-24G [extracellular]
   Genes: V3C99_002790 or V3C99_008223 or V3C99_008229 or V3C99_008672 or V3C99_008675 or V3C99_010198 or V3C99_017265
   Evidence: PMID 10529008, 25210150

3284. Glucuronidated Compound Transport (LCA-24G) (MAR12275)
   Lithocholic acid-24glucuronide, CDCA-24G [cytosol] ⇌ Lithocholic acid-24glucuronide, CDCA-24G [endoplasmic reticulum]

3285. Glucuronidated bile acid excretion (LCA-3G) (MAR12278)
   ATP [cytosol] + H2O [cytosol] + Lithocholic acid-3glucuronide, CDCA-3G [cytosol] → ADP [cytosol] + H+ [cytosol] + Pi [cytosol] + Lithocholic acid-3glucuronide, CDCA-3G [extracellular]
   Genes: V3C99_002790 or V3C99_008223 or V3C99_008229 or V3C99_008672 or V3C99_008675 or V3C99_010198 or V3C99_017265
   Evidence: PMID 10529008, 25210150

3286. Glucuronidated Compound Transport (LCA-3G) (MAR12279)
   Lithocholic acid-3glucuronide, CDCA-3G [cytosol] ⇌ Lithocholic acid-3glucuronide, CDCA-3G [endoplasmic reticulum]

3287. Bile salt transport (hyodeoxycholic acid) (MAR12283)
   hyodeoxycholate [cytosol] ⇌ hyodeoxycholate [endoplasmic reticulum]
   Evidence: PMID 15975683

3288. 1A25HVITD2tm (MAR13029)
   1-alpha,25-dihydroxyvitamin D2 [mitochondria] ⇌ 1-alpha,25-dihydroxyvitamin D2 [cytosol]

3289. 1A25HVITD2t (MAR13028)
   1-alpha,25-dihydroxyvitamin D2 [cytosol] ⇌ 1-alpha,25-dihydroxyvitamin D2 [extracellular]

3290. GLACtm (MAR13076)
   D-glucurono-6,3-lactone [cytosol] ⇌ D-glucurono-6,3-lactone [mitochondria]

3291. PIt2mi (MAR13079)
   H+ [inner mitochondria] + Pi [inner mitochondria] → H+ [mitochondria] + Pi [mitochondria]
   Genes: V3C99_008670

3292. Htmi (MAR13080)
   H+ [inner mitochondria] → H+ [mitochondria]
   Genes: V3C99_015161

3293. MAR10023
   biomass [cytosol] → biomass [extracellular]

3294. acyl-CoA pool transport (Cytosol to Peroxisome) (MAR10040)
   acyl-CoA pool [cytosol] ⇌ acyl-CoA pool [peroxisome]

3295. TAG-chylomicron pool transport (Cytosol to Extracellular) (MAR10042)
   TAG-chylomicron pool [cytosol] → TAG-chylomicron pool [extracellular]

3296. TAG-chylomicron pool transport (Cytosol to Lysosome) (MAR10043)
   TAG-chylomicron pool [cytosol] ⇌ TAG-chylomicron pool [lysosome]

3297. 1,2-diacylglycerol-LD-PC pool transport(Cytosol to Golgi apparatus) (MAR10044)
   1,2-diacylglycerol-LD-PC pool [cytosol] ⇌ 1,2-diacylglycerol-LD-PC pool [Golgi apparatus]

3298. 1,2-diacylglycerol-LD-PC pool transport(Cytosol to Nucleus) (MAR10045)
   1,2-diacylglycerol-LD-PC pool [cytosol] ⇌ 1,2-diacylglycerol-LD-PC pool [nucleus]

3299. 1,2-diacylglycerol-LD-PC pool transport(Cytosol to Extracellular) (MAR10046)
   1,2-diacylglycerol-LD-PC pool [cytosol] → 1,2-diacylglycerol-LD-PC pool [extracellular]

3300. 1,2-diacylglycerol-LD-PI pool transport(Cytosol to Extracellular) (MAR10048)
   1,2-diacylglycerol-LD-PI pool [cytosol] ⇌ 1,2-diacylglycerol-LD-PI pool [nucleus]

3301. CDP-diacylglycerol-CL pool transport(Cytosol to Mitochondria) (MAR10049)
   CDP-diacylglycerol-CL pool [cytosol] ⇌ CDP-diacylglycerol-CL pool [mitochondria]

3302. fatty acid-chylomicron pool transport(Cytosol to Extracellular) (MAR10050)
   fatty acid-chylomicron pool [cytosol] → fatty acid-chylomicron pool [extracellular]

3303. fatty acid-VLDL pool transport(Cytosol to Extracellular) (MAR10051)
   fatty acid-VLDL pool [cytosol] → fatty acid-VLDL pool [extracellular]

3304. phosphatidate-LD-PI pool transport(Cytosol to Mitochondria) (MAR10053)
   phosphatidate-LD-PI pool [cytosol] ⇌ phosphatidate-LD-PI pool [mitochondria]

3305. phosphatidate-LD-PI pool transport(Cytosol to Endoplasmic reticulum) (MAR10054)
   phosphatidate-LD-PI pool [cytosol] ⇌ phosphatidate-LD-PI pool [endoplasmic reticulum]

3306. phosphatidate-LD-PI pool transport (Cytosol to Golgi apparatus) (MAR10055)
   phosphatidate-LD-PI pool [cytosol] ⇌ phosphatidate-LD-PI pool [Golgi apparatus]

3307. phosphatidate-LD-PS pool transport (Cytosol to Endoplasmic reticulum) (MAR10056)
   phosphatidate-LD-PS pool [cytosol] ⇌ phosphatidate-LD-PS pool [endoplasmic reticulum]

3308. phosphatidate-LD-PS pool transport (Cytosol to Golgi apparatus) (MAR10057)
   phosphatidate-LD-PS pool [cytosol] ⇌ phosphatidate-LD-PS pool [Golgi apparatus]

3309. protein transport (Cytosol to Endoplasmic reticulum) (MAR10058)
   [protein] [cytosol] ⇌ [protein] [endoplasmic reticulum]

3310. N-formyl-L-glutamate transport (Cytosol to Extracellular) (MAR10059)
   N-formyl-L-glutamate [cytosol] → N-formyl-L-glutamate [extracellular]

3311. MAR10073
   ATP [cytosol] + H2O [cytosol] + alpha-muricholic acid [cytosol] → ADP [cytosol] + H+ [cytosol] + Pi [cytosol] + alpha-muricholic acid [extracellular]
   Genes: V3C99_010198 or V3C99_017265
   Evidence: PMID 2018466, 6861760

3312. MAR10075
   ATP [cytosol] + H2O [cytosol] + beta-muricholic acid [cytosol] → ADP [cytosol] + H+ [cytosol] + Pi [cytosol] + beta-muricholic acid [extracellular]
   Genes: V3C99_010198 or V3C99_017265
   Evidence: PMID 2018466, 6861760

3313. MAR10079
   ATP [cytosol] + H2O [cytosol] + tauro-alpha-muricholic acid [cytosol] → ADP [cytosol] + H+ [cytosol] + Pi [cytosol] + tauro-alpha-muricholic acid [extracellular]
   Genes: V3C99_010198 or V3C99_017265
   Evidence: PMID 17404808, 19498215

3314. MAR10100
   ATP [cytosol] + H2O [cytosol] + taurodehydrocholic acid [cytosol] → ADP [cytosol] + H+ [cytosol] + Pi [cytosol] + taurodehydrocholic acid [extracellular]
   Genes: V3C99_010198 or V3C99_017265
   Evidence: PMID 17404808, 19498215

3315. MAR10101
   ATP [cytosol] + H2O [cytosol] + taurohyocholic acid [cytosol] → ADP [cytosol] + H+ [cytosol] + Pi [cytosol] + taurohyocholic acid [extracellular]
   Genes: V3C99_010198 or V3C99_017265
   Evidence: PMID 17404808, 19498215

3316. MAR10102
   ATP [cytosol] + H2O [cytosol] + glycohyocholic acid [cytosol] → ADP [cytosol] + H+ [cytosol] + Pi [cytosol] + glycohyocholic acid [extracellular]
   Genes: V3C99_010198 or V3C99_017265
   Evidence: PMID 17404808, 19498215

3317. MAR10104
   ATP [cytosol] + H2O [cytosol] + murideoxycholic acid [cytosol] → ADP [cytosol] + H+ [cytosol] + Pi [cytosol] + murideoxycholic acid [extracellular]
   Genes: V3C99_010198 or V3C99_017265
   Evidence: PMID 17404808, 19498215

3318. MAR10109
   ATP [cytosol] + H2O [cytosol] + glycodehydrocholic acid [cytosol] → ADP [cytosol] + H+ [cytosol] + Pi [cytosol] + glycodehydrocholic acid [extracellular]
   Genes: V3C99_010198 or V3C99_017265
   Evidence: PMID 17404808, 19498215

3319. MAR10115
   ATP [cytosol] + H2O [cytosol] + tauro-beta-muricholic acid [cytosol] → ADP [cytosol] + H+ [cytosol] + Pi [cytosol] + tauro-beta-muricholic acid [extracellular]
   Genes: V3C99_010198 or V3C99_017265
   Evidence: PMID 17404808, 19498215

3320. MAR10117
   ATP [cytosol] + H2O [cytosol] + tauro-omega-muricholic acid [cytosol] → ADP [cytosol] + H+ [cytosol] + Pi [cytosol] + tauro-omega-muricholic acid [extracellular]
   Genes: V3C99_010198 or V3C99_017265
   Evidence: PMID 17404808, 19498215

3321. MAR10126
   ATP [cytosol] + H2O [cytosol] + glycohyodeoxycholic acid [cytosol] → ADP [cytosol] + H+ [cytosol] + Pi [cytosol] + glycohyodeoxycholic acid [extracellular]
   Genes: V3C99_010198 or V3C99_017265
   Evidence: PMID 17404808, 19498215

3322. MAR13084
   dAMP [cytosol] ⇌ dAMP [nucleus]

3323. MAR13086
   RNA [nucleus] → RNA [cytosol]
   Genes: (V3C99_014497 or V3C99_014502) and (V3C99_005063 or V3C99_005087) and V3C99_000121 and V3C99_002289 and V3C99_003075 and V3C99_003155 and V3C99_003662 and V3C99_004095 and V3C99_004110 and V3C99_005844 and V3C99_006563 and V3C99_008202 and V3C99_008532 and V3C99_009242 and V3C99_010182 and V3C99_010619 and V3C99_011694 and V3C99_011766 and V3C99_012661 and V3C99_014290 and V3C99_016749
   Evidence: PMID 25836925

3324. MAR20113
   [apocarboxylase] [cytosol] ⇌ [apocarboxylase] [mitochondria]

3325. MAR20165
   GTP [cytosol] ⇌ GTP [mitochondria]
   Genes: V3C99_012241
   Evidence: PMID 25320081

3326. Transport of AspLysHis, Extracellular (MAR10782)
   H+ [extracellular] + Aspartyl-Lysyl-Histidine [extracellular] ⇌ H+ [cytosol] + Aspartyl-Lysyl-Histidine [cytosol]
   Genes: V3C99_005060

3327. Transport of ValHisAsn, Extracellular (MAR10971)
   H+ [extracellular] + Valyl-Histidyl-Asparagine [extracellular] ⇌ H+ [cytosol] + Valyl-Histidyl-Asparagine [cytosol]
   Genes: V3C99_005060

3328. Transport of ProTrpLys, Extracellular (MAR10906)
   H+ [extracellular] + Prolyl-Tryptophanyl-Lysine [extracellular] ⇌ H+ [cytosol] + Prolyl-Tryptophanyl-Lysine [cytosol]
   Genes: V3C99_005060

3329. Transport of TrpPhe, Extracellular (MAR10945)
   H+ [extracellular] + Tryptophanyl-Phenylalanine [extracellular] ⇌ H+ [cytosol] + Tryptophanyl-Phenylalanine [cytosol]
   Genes: V3C99_005060

3330. Transport of ProTrpThr, Extracellular (MAR10907)
   H+ [extracellular] + Prolyl-Tryptophanyl-Threonine [extracellular] ⇌ H+ [cytosol] + Prolyl-Tryptophanyl-Threonine [cytosol]
   Genes: V3C99_005060

3331. Transport of AsnTyrPhe, Extracellular (MAR10772)
   H+ [extracellular] + Asparaginyl-Tyrosyl-Phenylalanine [extracellular] ⇌ H+ [cytosol] + Asparaginyl-Tyrosyl-Phenylalanine [cytosol]
   Genes: V3C99_005060

3332. Transport of ThrAsnTyr, Extracellular (MAR10917)
   H+ [extracellular] + Threonyl-Asparaginyl-Tyrosine [extracellular] ⇌ H+ [cytosol] + Threonyl-Asparaginyl-Tyrosine [cytosol]
   Genes: V3C99_005060

3333. Transport of ArgCysGly, Extracellular (MAR10751)
   H+ [extracellular] + Arginyl-Cystinyl-Glycine [extracellular] ⇌ H+ [cytosol] + Arginyl-Cystinyl-Glycine [cytosol]
   Genes: V3C99_005060

3334. Transport of HisProLys, Extracellular (MAR10836)
   H+ [extracellular] + Histidyl-Prolyl-Lysine [extracellular] ⇌ H+ [cytosol] + Histidyl-Prolyl-Lysine [cytosol]
   Genes: V3C99_005060

3335. Transport of TrpTyrGln, Extracellular (MAR10953)
   H+ [extracellular] + Tryptophanyl-Tyrosyl-Glutamine [extracellular] ⇌ H+ [cytosol] + Tryptophanyl-Tyrosyl-Glutamine [cytosol]
   Genes: V3C99_005060

3336. Transport of LysCysHis, Extracellular (MAR10858)
   H+ [extracellular] + Lysyl-Cysteinyl-Histidine [extracellular] ⇌ H+ [cytosol] + Lysyl-Cysteinyl-Histidine [cytosol]
   Genes: V3C99_005060

3337. Transport of N-Acetylmethionine, Extracellular (MAR10008)
   Na+ [cytosol] + N-acetylmethionine [cytosol] ⇌ Na+ [extracellular] + N-acetylmethionine [extracellular]
   Genes: V3C99_002346 or V3C99_002695 or V3C99_010057
   Evidence: PMID 15337171, 21554324

3338. Transport of TrpGluTyr, Extracellular (MAR10934)
   H+ [extracellular] + Tryptophanyl-Glutamyl-Tyrosine [extracellular] ⇌ H+ [cytosol] + Tryptophanyl-Glutamyl-Tyrosine [cytosol]
   Genes: V3C99_005060

3339. MAR05436
   glycolithocholate [extracellular] + 2 Na+ [extracellular] → glycolithocholate [cytosol] + 2 Na+ [cytosol]
   Genes: V3C99_000669 or V3C99_010964
   Evidence: PMID 11076396, 11819755, 17404808, 6384004

3340. Transport of HisLysThr, Extracellular (MAR10831)
   H+ [extracellular] + Histidyl-Lysyl-Threonine [extracellular] ⇌ H+ [cytosol] + Histidyl-Lysyl-Threonine [cytosol]
   Genes: V3C99_005060

3341. Transport of GluMet, Extracellular (MAR10808)
   H+ [extracellular] + Glutamyl-Methionine [extracellular] ⇌ H+ [cytosol] + Glutamyl-Methionine [cytosol]
   Genes: V3C99_005060

3342. Transport of ArgTyrVal, Extracellular (MAR10763)
   H+ [extracellular] + Arginyl-Tyrosyl-Valine [extracellular] ⇌ H+ [cytosol] + Arginyl-Tyrosyl-Valine [cytosol]
   Genes: V3C99_005060

3343. Transport of HisLysAla, Extracellular (MAR10828)
   H+ [extracellular] + Histidyl-Lysyl-Alanine [extracellular] ⇌ H+ [cytosol] + Histidyl-Lysyl-Alanine [cytosol]
   Genes: V3C99_005060

3344. Transport of PheAsnMet, Extracellular (MAR10875)
   H+ [extracellular] + Phenylalanyl-Asparaginyl-Methionine [extracellular] ⇌ H+ [cytosol] + Phenylalanyl-Asparaginyl-Methionine [cytosol]
   Genes: V3C99_005060

3345. Transport of GluGlu, Extracellular (MAR10805)
   H+ [extracellular] + Glutamyl-Glutamate [extracellular] ⇌ H+ [cytosol] + Glutamyl-Glutamate [cytosol]
   Genes: V3C99_005060

3346. Transport of TrpSerTyr, Extracellular (MAR10949)
   H+ [extracellular] + Tryptophanyl-Seryl-Tyrosine [extracellular] ⇌ H+ [cytosol] + Tryptophanyl-Seryl-Tyrosine [cytosol]
   Genes: V3C99_005060

3347. Transport of MetGlyArg, Extracellular (MAR10870)
   H+ [extracellular] + Methionyl-Glycyl-Arginine [extracellular] ⇌ H+ [cytosol] + Methionyl-Glycyl-Arginine [cytosol]
   Genes: V3C99_005060

3348. Transport of IleSerArg, Extracellular (MAR10844)
   H+ [extracellular] + Isolecyl-Seryl-Arginine [extracellular] ⇌ H+ [cytosol] + Isolecyl-Seryl-Arginine [cytosol]
   Genes: V3C99_005060

3349. Transport of GluThr, Extracellular (MAR10810)
   H+ [extracellular] + Glutamyl-Threonine [extracellular] ⇌ H+ [cytosol] + Glutamyl-Threonine [cytosol]
   Genes: V3C99_005060

3350. Transport of PheTrpLeu, Extracellular (MAR10889)
   H+ [extracellular] + Phenylalanyl-Tryptophanyl-Leucine [extracellular] ⇌ H+ [cytosol] + Phenylalanyl-Tryptophanyl-Leucine [cytosol]
   Genes: V3C99_005060

3351. Transport of TrpGluLeu, Extracellular (MAR10932)
   H+ [extracellular] + Tryptophanyl-Glutamyl-Leucine [extracellular] ⇌ H+ [cytosol] + Tryptophanyl-Glutamyl-Leucine [cytosol]
   Genes: V3C99_005060

3352. Transport of TrpIleLys, Extracellular (MAR10939)
   H+ [extracellular] + Tryptophanyl-Isoleucyl-Lysine [extracellular] ⇌ H+ [cytosol] + Tryptophanyl-Isoleucyl-Lysine [cytosol]
   Genes: V3C99_005060

3353. Transport of ProProPro, Extracellular (MAR10905)
   H+ [extracellular] + Prolyl-Prolyl-Proline [extracellular] ⇌ H+ [cytosol] + Prolyl-Prolyl-Proline [cytosol]
   Genes: V3C99_005060

3354. Transport of AlaAsnLeu, Extracellular (MAR10741)
   H+ [extracellular] + Alanyl-Asparaginyl-Leucine [extracellular] ⇌ H+ [cytosol] + Alanyl-Asparaginyl-Leucine [cytosol]
   Genes: V3C99_005060

3355. Transport of HisGlyLys, Extracellular (MAR10826)
   H+ [extracellular] + Histidyl-Lysyl-Lysine [extracellular] ⇌ H+ [cytosol] + Histidyl-Lysyl-Lysine [cytosol]
   Genes: V3C99_005060

3356. Transport of AlaLysThr, Extracellular (MAR10744)
   H+ [extracellular] + Alanyl-Lysine-Threonine [extracellular] ⇌ H+ [cytosol] + Alanyl-Lysine-Threonine [cytosol]
   Genes: V3C99_005060

3357. Transport of ValProTrp, Extracellular (MAR10975)
   H+ [extracellular] + Valyl-Prolyl-Tryptophan [extracellular] ⇌ H+ [cytosol] + Valyl-Prolyl-Tryptophan [cytosol]
   Genes: V3C99_005060

3358. Transport of AsnAsnArg, Extracellular (MAR10766)
   H+ [extracellular] + Asparaginyl-Asparaginyl-Arginine [extracellular] ⇌ H+ [cytosol] + Asparaginyl-Asparaginyl-Arginine [cytosol]
   Genes: V3C99_005060

3359. Transport of ProAsnCys, Extracellular (MAR10895)
   H+ [extracellular] + Prolyl-Asparaginyl-Cysteine [extracellular] ⇌ H+ [cytosol] + Prolyl-Asparaginyl-Cysteine [cytosol]
   Genes: V3C99_005060

3360. Transport of LeuAlaArg, Extracellular (MAR10846)
   H+ [extracellular] + Leucyl-Alanyl-Arginine [extracellular] ⇌ H+ [cytosol] + Leucyl-Alanyl-Arginine [cytosol]
   Genes: V3C99_005060

3361. MAR05437
   2 Na+ [extracellular] + tauroursodeoxycholate [extracellular] → 2 Na+ [cytosol] + tauroursodeoxycholate [cytosol]
   Genes: V3C99_000669 or V3C99_010964
   Evidence: PMID 11076396, 11819755, 17404808, 6384004

3362. Transport of LeuTrp, Extracellular (MAR10853)
   H+ [extracellular] + Leucyl-Tryptophan [extracellular] ⇌ H+ [cytosol] + Leucyl-Tryptophan [cytosol]
   Genes: V3C99_005060

3363. Transport of PheLeuHis, Extracellular (MAR10880)
   H+ [extracellular] + Phenylalanyl-Leucyl-Histidine [extracellular] ⇌ H+ [cytosol] + Phenylalanyl-Leucyl-Histidine [cytosol]
   Genes: V3C99_005060

3364. Transport of MetAsnTyr, Extracellular (MAR10868)
   H+ [extracellular] + Methionyl-Asparaginyl-Tyrosine [extracellular] ⇌ H+ [cytosol] + Methionyl-Asparaginyl-Tyrosine [cytosol]
   Genes: V3C99_005060

3365. Transport of GluAsnLeu, Extracellular (MAR10804)
   H+ [extracellular] + Glutaminyl-Asparaginyl-Leucine [extracellular] ⇌ H+ [cytosol] + Glutaminyl-Asparaginyl-Leucine [cytosol]
   Genes: V3C99_005060

3366. Transport of ValTrpPhe, Extracellular (MAR10977)
   H+ [extracellular] + Valyl-Tryptophanyl-Phenylalanine [extracellular] ⇌ H+ [cytosol] + Valyl-Tryptophanyl-Phenylalanine [cytosol]
   Genes: V3C99_005060

3367. Transport of ValLysTyr, Extracellular (MAR10973)
   H+ [extracellular] + Valyl-Lysyl-Tyrosine [extracellular] ⇌ H+ [cytosol] + Valyl-Lysyl-Tyrosine [cytosol]
   Genes: V3C99_005060

3368. Transport of AspGlu, Extracellular (MAR10776)
   H+ [extracellular] + Aspartyl-Glutamate [extracellular] ⇌ H+ [cytosol] + Aspartyl-Glutamate [cytosol]
   Genes: V3C99_005060

3369. Transport of PheLysAla, Extracellular (MAR10881)
   H+ [extracellular] + Phenylalanyl-Lysyl-Alanine [extracellular] ⇌ H+ [cytosol] + Phenylalanyl-Lysyl-Alanine [cytosol]
   Genes: V3C99_005060

3370. Transport of HisGlu, Extracellular (MAR10824)
   H+ [extracellular] + Histidyl-Glutamate [extracellular] ⇌ H+ [cytosol] + Histidyl-Glutamate [cytosol]
   Genes: V3C99_005060

3371. Transport of ArgLeuPhe, Extracellular (MAR10757)
   H+ [extracellular] + Arginyl-Leucyl-Phenylalanine [extracellular] ⇌ H+ [cytosol] + Arginyl-Leucyl-Phenylalanine [cytosol]
   Genes: V3C99_005060

3372. Transport of CysAspPhe, Extracellular (MAR10787)
   H+ [extracellular] + Cystyl-Aspartyl-Phenylalanine [extracellular] ⇌ H+ [cytosol] + Cystyl-Aspartyl-Phenylalanine [cytosol]
   Genes: V3C99_005060

3373. Transport of LeuSerTrp, Extracellular (MAR10852)
   H+ [extracellular] + Leucyl-Seryl-Tryptophan [extracellular] ⇌ H+ [cytosol] + Leucyl-Seryl-Tryptophan [cytosol]
   Genes: V3C99_005060

3374. Transport of LysTyrIle, Extracellular (MAR10864)
   H+ [extracellular] + Lysyl-Tyrosyl-Isoleucine [extracellular] ⇌ H+ [cytosol] + Lysyl-Tyrosyl-Isoleucine [cytosol]
   Genes: V3C99_005060

3375. Transport of ProHisTyr, Extracellular (MAR10900)
   H+ [extracellular] + Prolyl-Histidyl-Tyrosine [extracellular] ⇌ H+ [cytosol] + Prolyl-Histidyl-Tyrosine [cytosol]
   Genes: V3C99_005060

3376. MAR05433
   K+ [cytosol] → K+ [extracellular]
   Genes: V3C99_018950

3377. Transport of LysGluGlu, Extracellular (MAR10860)
   H+ [extracellular] + Lysyl-Glutamyl-Glutamate [extracellular] ⇌ H+ [cytosol] + Lysyl-Glutamyl-Glutamate [cytosol]
   Genes: V3C99_005060

3378. Transport of TyrAla, Extracellular (MAR10956)
   H+ [extracellular] + Tyrosyl-Alanine [extracellular] ⇌ H+ [cytosol] + Tyrosyl-Alanine [cytosol]
   Genes: V3C99_005060

3379. Transport of GluThrLys, Extracellular (MAR10811)
   H+ [extracellular] + Glutamyl-Threonyl-Lysine [extracellular] ⇌ H+ [cytosol] + Glutamyl-Threonyl-Lysine [cytosol]
   Genes: V3C99_005060

3380. Transport of GlyTyrLys, Extracellular (MAR10817)
   H+ [extracellular] + Glycyl-Tyrosyl-Lysine [extracellular] ⇌ H+ [cytosol] + Glycyl-Tyrosyl-Lysine [cytosol]
   Genes: V3C99_005060

3381. MAR04939
   2 Na+ [extracellular] + succinate [extracellular] → 2 Na+ [cytosol] + succinate [cytosol]
   Genes: V3C99_002346 or V3C99_002695 or V3C99_010057

3382. MAR07904
   Na+ [extracellular] + selenate [extracellular] → Na+ [cytosol] + selenate [cytosol]
   Genes: V3C99_002346 or V3C99_002695 or V3C99_010057